Drug metabolism - cytochrome P450 in Lentilactobacillus parakefiri
Subsystem of Lactobacillus parakefiri strain KR (Tjmoutinho/Lactobacillus), a genome-scale metabolic model of Lentilactobacillus parakefiri. It holds 3 reactions and 6 genes.
The model file names no subsystems; reactions are grouped by the subsystem or pathway that their identifiers have in BiGG, VMH, KEGG or MetaCyc, so a group may be only a fragment of its pathway.

- NAD + 4-Hydroxy-5-phenyltetrahydro-1,3-oxazin-2-one <=> NADH + H+ + 5-Phenyl-1,3-oxazinane-2,4-dione in the cytosol. 4-hydroxy-5-phenyltetrahydro-1,3-oxazin-2-one:NAD+ oxidoreductase (EC 1.1.1.1), encoded by 152332_._5_._peg_._1092 or 152332_._5_._peg_._11 or 152332_._5_._peg_._1160 or 152332_._5_._peg_._1495 or 152332_._5_._peg_._2279 or 152332_._5_._peg_._373.
- NADH + H+ + Aldophosphamide <=> NAD + Alcophosphamide in the cytosol. alcophosphamide:NAD+ oxidoreductase (EC 1.1.1.1), encoded by 152332_._5_._peg_._1092 or 152332_._5_._peg_._11 or 152332_._5_._peg_._1160 or 152332_._5_._peg_._1495 or 152332_._5_._peg_._2279 or 152332_._5_._peg_._373.
- NAD + 2-Phenyl-1,3-propanediol monocarbamate <=> NADH + H+ + 3-Carbamoyl-2-phenylpropionaldehyde in the cytosol. 2-phenyl-1,3-propanediol monocarbamate:NAD+ oxidoreductase (EC 1.1.1.1), encoded by 152332_._5_._peg_._1092 or 152332_._5_._peg_._11 or 152332_._5_._peg_._1160 or 152332_._5_._peg_._1495 or 152332_._5_._peg_._2279 or 152332_._5_._peg_._373.

Genes: 152332_._5_._peg_._1092, 152332_._5_._peg_._11, 152332_._5_._peg_._1160, 152332_._5_._peg_._1495, 152332_._5_._peg_._2279, 152332_._5_._peg_._373